Regulon: Tp5g32010 targets
Species: Thellungiella parvula
Database: PlantRegMap
Method: promoter motif matches that lie in conserved elements or pass the FunTFBS conservation filter

Targets with a functional binding site (FunTFBS) (4):
Tp6g21240, Tp2g23400, Tp4g27980, Tp1g06750

Targets with a motif in a conserved element (27):
Tp1g09330 Tp4g22220 Tp1g10700 Tp1g03520 Tp3g23360 Tp3g20660 Tp7g01950 Tp2g28500 Tp3g30690 Tp6g29800 Tp6g03670 Tp5g14440 Tp6g25640 Tp4g23660 Tp5g29650 Tp2g22800 Tp2g15800 Tp6g13620 Tp7g25130 Tp2g13350 Tp7g35230 Tp2g15550 Tp5g12820 Tp7g30390 Tp3g08050
Tp2g29280 Tp6g28120
